Organism: Conservatibacter flavescens. Proteins placed by automatic annotation (unreviewed entries).

Sub-pathway: glycolate from 2-phosphoglycolate
Step 1 of 1: phosphoglycolate phosphatase (EC 3.1.3.18). Genes: CVP05_02920 (A0A2M8S4R4)
  2-phosphoglycolate + H2O = glycolate + phosphate [RHEA:14369]

Pathway: glycolate biosynthesis (organic acid metabolism) in Conservatibacter flavescens.
